1,4-dihydroxy-2-naphthoate biosynthesis in Winogradskyella endarachnes

Class: Quinol/quinone metabolism. Proteins placed by automatic annotation (unreviewed entries).

Sub-pathway: 1,4-dihydroxy-2-naphthoate from chorismate
Step 2 of 7: 2-succinyl-5-enolpyruvyl-6-hydroxy-3-cyclohexene-1-carboxylic-acid synthase (EC 2.2.1.9). Genes: menD (GN138_00775, A0A6L6U4G6)
  isochorismate + 2-oxoglutarate + H(+) = 5-enolpyruvoyl-6-hydroxy-2-succinyl-cyclohex-3-ene-1-carboxylate + CO2 [RHEA:25593]
Step 6 of 7: 1,4-dihydroxy-2-naphthoyl-CoA synthase (EC 4.1.3.36). Genes: menB (GN138_00790, A0A6L6U4Q8)
  2-succinylbenzoyl-CoA + H(+) = 1,4-dihydroxy-2-naphthoyl-CoA + H2O [RHEA:26562]
